Aflatoxin activation and detoxification

Organism: Gallus gallus
Source: Reactome R-GGA-5423646; GO: aflatoxin metabolic process (GO:0046222)

Inferred computationally, by protein orthology, from the curated human pathway; names of forms and residue numbers follow that pathway's proteins.

Evidence (PubMed): 12435844, 19514968, 23599745, 9675258

Part of: Biological oxidations

Steps, following the curated links (steps without a link are placed after those that make their inputs):

Reaction 1: CYP1A2,3A4,3A5,2A13 oxidise AFB1 to AFXBO
Equation: NADPH + H+ + O2 + AFB1 → AFXBO + H2O + NADP+
Compartment: cytosol
Enzyme or catalyst: CYP1A2,3A4,3A5,2A13 [endoplasmic reticulum membrane], monooxygenase activity
Where:
  AFB1 = aflatoxin B1
  AFXBO = aflatoxin B1 exo-8,9-epoxide
  CYP1A2,3A4,3A5,2A13 = any of CYP3A4 (CYP3A5), CYP3A5
Evidence (PubMed): 16385575, 8975785
Next: step 3
Leads on, in another pathway, to: MGST trimers conjugate GSH with luminal substrates (in Glutathione conjugation)

Reaction 2: CYP1A2, 3A4 oxidise AFB1 to AFNBO
Equation: NADPH + H+ + O2 + AFB1 → AFNBO + H2O + NADP+
Compartment: cytosol
Enzyme or catalyst: CYP3A4 (CYP3A5) [endoplasmic reticulum membrane], monooxygenase activity
Where:
  AFNBO = aflatoxin B1 endo-8,9-oxide
Evidence (PubMed): 1504254, 7766804
Next: step 3

Reaction 3: MGST trimers transfer GS from GSH to AFXBO and AFNBO
Equation: AFXBO,AFNBO + GSH → AFXBO-SG,AFNBO-SG
Compartment: cytosol
Enzyme or catalyst: MGST trimers [endoplasmic reticulum membrane], glutathione transferase activity (EC 2.5.1.18)
Where:
  AFXBO,AFNBO = any of AFNBO, AFXBO
  GSH = glutathionate(1-)
  AFXBO-SG,AFNBO-SG = any of AFNBO-SG, AFXBO-SG
  AFNBO-SG = Aflatoxin B1 endo glutathione conjugate
  AFXBO-SG = Aflatoxin B1 exo glutathione conjugate
  MGST trimers = any of MGST1 trimer, MGST2 trimer, MGST3 trimer
  MGST1 trimer = complex of 3 MGST1(1-155)
  MGST2 trimer = complex of 3 MGST2
  MGST3 trimer = complex of 3 MGST3
Evidence (PubMed): 11904223, 3372534, 9278457, 8703034, 8812420

Reaction 4: GGTs hydrolyse glutamate from AFXBO-SG, AFNBO-SG
Equation: H2O + AFXBO-SG,AFNBO-SG → L-Glu + AFXBO-CG,AFNBO-CG
Compartment: extracellular region
Enzyme or catalyst: GGT dimers [plasma membrane], glutathione gamma-glutamate hydrolase (EC 3.4.19.13)
Where:
  L-Glu = L-glutamate(1-)
  AFXBO-CG,AFNBO-CG = any of AFNBO-CG, AFXBO-CG
  AFNBO-CG = Aflatoxin B1 endo-cysteinylglycine conjugate
  AFXBO-CG = Aflatoxin B1 exo-cysteinylglycine conjugate
  GGT dimers = any of GGT1 dimer, GGT5 dimer, GGT7 dimer, GGT3P dimer
  GGT1 dimer = complex of GGT1(381-569) (GGT2), GGT1(1-380) (GGT2)
  GGT5 dimer = complex of GGT5(388-586), GGT5(1-387)
  GGT7 dimer = complex of GGT7(473-662), GGT7(1-472)
  GGT3P dimer = complex of GGT1(1-380) (GGT2), GGT3P(381-568) (GGT2)
Evidence (PubMed): 18357469, 2573352, 19463
Next: step 5

Reaction 5: DPEPs hydrolyse glycine from AFXBO-CG, AFNBO-CG
Equation: AFXBO-CG,AFNBO-CG → AFXBO-C,AFNBO-C + Gly
Compartment: extracellular region
Enzyme or catalyst: DPEP1,2 dimers [plasma membrane], dipeptidase activity (EC 3.4.13.21, 3.4.13.19, 3.4.13.18)
Where:
  AFXBO-C,AFNBO-C = any of AFNBO-C, AFXBO-C
  AFNBO-C = Aflatoxin B1 endo-cysteinyl-conjugate
  AFXBO-C = Aflatoxin B1 exo-cysteinyl-conjugate
  Gly = glycine zwitterion
  DPEP1,2 dimers = any of DPEP1 dimer, DPEP2 dimer
  DPEP1 dimer = complex of 2 DPEP1, Zn2+
  DPEP2 dimer = complex of 2 DPEP2, Zn2+
Evidence (PubMed): 12144777, 7764673, 8439558, 32325220

Reaction 6: ACY1:Zn2+ dimer hydrolyses mercapturic acids
Equation: H2O + AFXBO-NAC,AFNBO-NAC → acetate + AFXBO-C,AFNBO-C
Compartment: cytosol
Enzyme or catalyst: ACY1:Zn2+ dimer, aminoacylase activity (EC 3.5.1.14)
Where:
  AFXBO-NAC,AFNBO-NAC = any of AFNBO-NAC, AFXBO-NAC
  AFNBO-NAC = Aflatoxin B1 endo-N-acetylcysteine conjugate
  AFXBO-NAC = Aflatoxin B1 exo-N-acetylcysteine conjugate
  ACY1:Zn2+ dimer = complex of 2 ACY1, 4 Zn2+
Evidence (PubMed): 12933810

Reaction 7: AKR dimers reduce AFBDHO to AFBDOH
Equation: NADPH + AFBDHO + H+ → AFBDOH + NADP+
Compartment: cytosol
Enzyme or catalyst: AKR dimers, alcohol dehydrogenase (NADP+) activity (EC 1.1.1.2)
Where:
  AFBDHO = aflatoxin B1 dialdehyde
  AFBDOH = aflatoxin B1 triol
  AKR dimers = any of AKR7A2 dimer, AKR7A3 dimer
  AKR7A2 dimer = complex of 2 AKR7A2(1-359)
  AKR7A3 dimer = complex of 2 AKR7A2(1-331)
Evidence (PubMed): 12727802, 16970545, 11409944, 18416522, 9576847

Reaction 8: CYP3A4,5 hydroxylates AFB1 to AFQ1
Equation: NADPH + O2 + H+ + AFB1 → AFQ1 + H2O + NADP+
Compartment: cytosol
Enzyme or catalyst: CYP1A2,3A4,3A5,2A13 [endoplasmic reticulum membrane], monooxygenase activity
Where:
  AFQ1 = aflatoxin Q1
Evidence (PubMed): 1643250, 3931076, 8975785

Members (11): ACY1, AKR7A2, CYP3A5, DPEP1, DPEP2, GGT2, GGT5, GGT7, MGST1, MGST2, MGST3